Streptococcus dysgalactiae subsp. equisimilis MGCS35939
=======================================================

Carbohydrate-active enzymes of this genome, by CAZy family (locus or protein name [GenBank protein]).
Taxonomy ID: 119602
Lineage: cellular organisms; Bacteria; Bacillati; Bacillota; Bacilli; Lactobacillales; Streptococcaceae; Streptococcus; Streptococcus dysgalactiae group; Streptococcus dysgalactiae
Glycoside Hydrolases (GH) in 32 proteins; GlycosylTransferases (GT) in 15 proteins; Polysaccharide Lyases (PL) in 2 proteins; Carbohydrate Esterases (CE) in 2 proteins; Carbohydrate-Binding Modules (CBM) in 8 proteins

GH1 (3): ABVB08_03150 [XHW23122.1]; ABVB08_06620 [XHW21877.1]; ABVB08_07930 [XHW22130.1]
GH2 (2): ABVB08_07010 (UidA) [XHW21951.1]; ABVB08_07880 [XHW22120.1]
GH3 (1): ABVB08_06975 [XHW21944.1]
GH13 (5): ABVB08_01305 (DexB) [XHW22794.1]; ABVB08_09090 [XHW22338.1]; ABVB08_02970 [XHW23089.1]; ABVB08_01825 [XHW22883.1]; ABVB08_10040 (TreC) [XHW22513.1]
GH23 (1): ABVB08_04970 [XHW23466.1]
GH25 (1): ABVB08_03320 [XHW23156.1]
GH32 (1): ABVB08_08955 [XHW22311.1]
GH35 (1): ABVB08_03620 [XHW23212.1]
GH38 (1): ABVB08_07950 [XHW22134.1]
GH73 (4): ABVB08_08750 [XHW22274.1]; ABVB08_04290 [XHW23339.1]; ABVB08_01570 [XHW22844.1]; ABVB08_04285 [XHW23338.1]
GH77 (1): ABVB08_06480 (MalQ) [XHW21851.1]
GH84 (1): ABVB08_07935 [XHW22131.1]
GH88 (1): ABVB08_03470 [XHW23184.1]
GH92 (1): ABVB08_07920 [XHW22128.1]
GH125 (1): ABVB08_07945 [XHW22133.1]
GHnc (3): ABVB08_05065 [XHW23483.1]; ABVB08_10435 [XHW22584.1]; ABVB08_08915 [XHW22303.1]
GT2 (4): ABVB08_04000 [XHW23281.1]; ABVB08_02940 [XHW23084.1]; ABVB08_04010 [XHW23283.1]; ABVB08_03985 [XHW23278.1]
GT4 (4): ABVB08_02980 [XHW23091.1]; ABVB08_03980 (Cps2T) [XHW23277.1]; ABVB08_04025 [XHW23286.1]; ABVB08_02975 [XHW23090.1]
GT5 (1): ABVB08_03825 (GlgA) [XHW23249.1]
GT28 (1): ABVB08_07525 [XHW22054.1]
GT35 (1): ABVB08_06475 (GlgP) [XHW21850.1]
GT51 (3): ABVB08_09890 (Pbp2A) [XHW22486.1]; ABVB08_00765 (Pbp1B) [XHW22698.1]; ABVB08_08230 (Pbp1A) [XHW22175.1]
GT119 (1): ABVB08_03355 [XHW23163.1]
PL12 (1): ABVB08_03450 [XHW23180.1]
CE4 (1): ABVB08_07080 [XHW21965.1]
CE9 (1): ABVB08_08400 (NagA) [XHW22208.1]
CBM34+GH13 (1): ABVB08_06530 [XHW21861.1]
CBM41+CBM41+CBM48+GH13 (1): ABVB08_01310 [XHW22795.1]
CBM41+CBM48+GH13 (1): ABVB08_03805 (PulA) [XHW23568.1]
CBM48+GH13 (1): ABVB08_03810 (GlgB) [XHW23246.1]
CBM50 (1): ABVB08_02710 [XHW23047.1]
CBM70+PL8 (1): ABVB08_03500 [XHW23190.1]